Organism: Azomonas agilis. Proteins placed by automatic annotation (unreviewed entries).

Sub-pathway: L-serine from 3-phospho-D-glycerate
Step 1 of 3: phosphoglycerate dehydrogenase (EC 1.1.1.95); 2-oxoglutarate reductase (EC 1.1.1.399). Genes: LX59_01700 (A0A562IL12)
  (2R)-3-phosphoglycerate + NAD(+) = 3-phosphooxypyruvate + NADH + H(+) [RHEA:12641]
  (R)-2-hydroxyglutarate + NAD(+) = 2-oxoglutarate + NADH + H(+) [RHEA:49612]
Step 2 of 3: phosphoserine transaminase (EC 2.6.1.52). Genes: serC (LX59_01915, A0A562I2V2)
  O-phospho-L-serine + 2-oxoglutarate = 3-phosphooxypyruvate + L-glutamate [RHEA:14329]
  4-(phosphooxy)-L-threonine + 2-oxoglutarate = (R)-3-hydroxy-2-oxo-4-phosphooxybutanoate + L-glutamate [RHEA:16573]
Step 3 of 3: phosphoserine phosphatase (EC 3.1.3.3). Genes: LX59_01625 (A0A562IKE0)
  O-phospho-D-serine + H2O = D-serine + phosphate [RHEA:24873]
  O-phospho-L-serine + H2O = L-serine + phosphate [RHEA:21208]

Pathway: L-serine biosynthesis (amino-acid biosynthesis) in Azomonas agilis.
